Pathway: Phosphotransferase system (PTS) - Priestia aryabhattai
KEGG pathway parh02060
Organism: Priestia aryabhattai (Prokaryotes > Bacteria > Bacilli > Priestia)
Derived from the reference map by orthology, which does not show that the pathway is active here.
Only part of this genome's gene assignments is listed here.
Class: Environmental Information Processing > Membrane transport

Interactions and regulation (reference wiring, genes placed by orthology)
pfkB is linked to beta-D-Fructose 1,6-bisphosphate (relation type not given).
Nitrogen is linked to ptsN (relation type not given).

Genes
pfkB (I5S86_24665): 1-phosphofructokinase [K00882; EC 2.7.1.56]
ptsN (I5S86_24025): nitrogen PTS system EIIA component [K02806; EC 2.7.1.-]
ptsP (I5S86_02490): phosphotransferase system, enzyme I, PtsP [K08484; EC 2.7.3.9]
ptsP (I5S86_24670): multiphosphoryl transfer protein [K23993; EC 2.7.3.9, 2.7.1.202]
